Clostridium perfringens E CP118
===============================

Carbohydrate-active enzymes of this genome, by CAZy family (locus or protein name [GenBank protein]).
Taxonomy ID: 451752
Lineage: cellular organisms; Bacteria; Bacillati; Bacillota; Clostridia; Eubacteriales; Clostridiaceae; Clostridium; Clostridium perfringens
Glycoside Hydrolases (GH) in 72 proteins; GlycosylTransferases (GT) in 30 proteins; Polysaccharide Lyases (PL) in 2 proteins; Carbohydrate Esterases (CE) in 9 proteins; Carbohydrate-Binding Modules (CBM) in 34 proteins

GH1
  CP118TE_26520 (Bgl2) [BDC02943.1]
GH2
  CP118TE_08920 (LacZ) [BDC01183.1]
  CP118TE_08250 [BDC01116.1]
  CP118TE_16140 [BDC01905.1]
GH3
  CP118TE_02600 [BDC00551.1]
GH13
  CP118TE_06070 (TreA) [BDC00898.1]
  CP118TE_04820 (MalL) [BDC00773.1]
GH16
  CP118TE_11510 [BDC01442.1]
GH20
  CP118TE_11340 [BDC01425.1]
  CP118TE_13300 [BDC01621.1]
  CP118TE_11880 [BDC01479.1]
GH23
  CP118TE_23360 [BDC02627.1]
  CP118TE_03780 [BDC00669.1]
GH24
  CP118TE_31230 [BDC03414.1]
GH25
  CP118TE_16650 [BDC01956.1]
  CP118TE_31310 [BDC03422.1]
  CP118TE_13110 [BDC01602.1]
GH27
  CP118TE_24610 [BDC02752.1]
GH29
  CP118TE_07140 [BDC01005.1]
  CP118TE_22220 [BDC02513.1]
GH31
  CP118TE_09120 [BDC01203.1]
  CP118TE_26820 [BDC02973.1]
  CP118TE_24210 [BDC02712.1]
GH31+CBM32+CBM32
  CP118TE_13910 [BDC01682.1]
GH32
  CP118TE_18810 (SacA) [BDC02172.1]
GH33
  CP118TE_10020 [BDC01293.1]
GH36
  CP118TE_05500 [BDC00841.1]
GH38
  CP118TE_17630 [BDC02054.1]
  CP118TE_09170 [BDC01208.1]
  CP118TE_24250 [BDC02716.1]
GH42
  CP118TE_01640 [BDC00455.1]
GH63
  CP118TE_04010 [BDC00692.1]
GH65
  CP118TE_11490 [BDC01440.1]
GH73
  CP118TE_15430 [BDC01834.1]
  CP118TE_30360 [BDC03327.1]
GH77
  CP118TE_26810 (MalM) [BDC02972.1]
GH84
  CP118TE_16270 [BDC01918.1]
  CP118TE_09460 [BDC01237.1]
GH84+CBM32
  CP118TE_15790 [BDC01870.1]
  CP118TE_18710 [BDC02162.1]
GH84+CBM32+CBM32
  CP118TE_01880 [BDC00479.1]
GH85
  CP118TE_18750 [BDC02166.1]
GH85+CBM32
  CP118TE_08800 [BDC01171.1]
  CP118TE_02840 [BDC00575.1]
GH88
  CP118TE_04630 (UgL) [BDC00754.1]
GH95+CBM51
  CP118TE_22210 [BDC02512.1]
GH101
  CP118TE_07430 [BDC01034.1]
GH101+CBM32
  CP118TE_15800 [BDC01871.1]
GH112
  CP118TE_06170 (LnbP) [BDC00908.1]
GH123
  CP118TE_16120 [BDC01903.1]
GH125
  CP118TE_04930 [BDC00784.1]
GH126
  CP118TE_23350 [BDC02626.1]
GH133
  CP118TE_26790 [BDC02970.1]
GH190
  CP118TE_29010 [BDC03192.1]
GHnc
  CP118TE_06720 [BDC00963.1]
  CP118TE_00330 [BDC00324.1]
  CP118TE_17940 [BDC02085.1]
GT2
  CP118TE_05320 (RfbN) [BDC00823.1]
  CP118TE_05390 [BDC00830.1]
  CP118TE_04370 [BDC00728.1]
  CP118TE_11290 [BDC01420.1]
  CP118TE_07690 [BDC01060.1]
  CP118TE_06680 [BDC00959.1]
  CP118TE_24160 [BDC02707.1]
GT4
  CP118TE_06700 [BDC00961.1]
  CP118TE_25640 [BDC02855.1]
  CP118TE_14700 [BDC01761.1]
  CP118TE_06660 [BDC00957.1]
  CP118TE_05400 (RfaG) [BDC00831.1]
  CP118TE_25680 [BDC02859.1]
GT5
  CP118TE_00700 (GlgA) [BDC00361.1]
GT14
  CP118TE_06730 [BDC00964.1]
GT26
  CP118TE_06650 [BDC00956.1]
  CP118TE_22170 (TagA) [BDC02508.1]
GT28
  CP118TE_25510 [BDC02842.1]
  CP118TE_07640 [BDC01055.1]
  CP118TE_24080 (MurG) [BDC02699.1]
GT35
  CP118TE_26800 [BDC02971.1]
  CP118TE_00710 (GlgP) [BDC00362.1]
GT51
  CP118TE_23070 (PbpA) [BDC02598.1]
GT119
  CP118TE_22060 (FtsW) [BDC02497.1]
  CP118TE_24820 (MrdB) [BDC02773.1]
  CP118TE_03430 [BDC00634.1]
GTnc
  CP118TE_02650 [BDC00556.1]
  CP118TE_22160 [BDC02507.1]
  CP118TE_02660 [BDC00557.1]
  CP118TE_02680 [BDC00559.1]
PL8
  CP118TE_04570 [BDC00748.1]
PL12
  CP118TE_04690 [BDC00760.1]
CE4
  CP118TE_18540 [BDC02145.1]
  CP118TE_18250 [BDC02116.1]
  CP118TE_19000 [BDC02191.1]
  CP118TE_22550 [BDC02546.1]
  CP118TE_19600 [BDC02251.1]
  CP118TE_22140 [BDC02505.1]
  CP118TE_08890 [BDC01180.1]
CE7
  CP118TE_19450 (Axe1) [BDC02236.1]
CE9
  CP118TE_25220 (NagA) [BDC02813.1]
CBM13
  CP118TE_30580 [BDC03349.1]
CBM32+CBM32+CBM32+CBM51+CBM51+CBM51
  CP118TE_10990 [BDC01390.1]
CBM32+CBM32+CBM51+CBM51
  CP118TE_16290 [BDC01920.1]
CBM32+CBM32+GH20+CBM32
  CP118TE_17130 (NagZ) [BDC02004.1]
  CP118TE_09140 [BDC01205.1]
CBM32+CBM40+GH33
  CP118TE_05980 [BDC00889.1]
CBM32+GH36+CBM32
  CP118TE_16110 [BDC01902.1]
CBM32+GH89+CBM32+CBM32+CBM32+CBM32+CBM32
  CP118TE_09310 [BDC01222.1]
CBM34+GH13
  CP118TE_08670 [BDC01158.1]
  CP118TE_00720 [BDC00363.1]
CBM40+GH123+CBM32
  CP118TE_18550 [BDC02146.1]
CBM40+GH33
  CP118TE_07760 [BDC01067.1]
CBM41+CBM48+GH13
  CP118TE_11110 (fragment) [BDC01402.1]
CBM41+GH13
  CP118TE_11120 [BDC01403.1]
CBM48+GH13
  CP118TE_19010 [BDC02192.1]
  CP118TE_19380 (Glgb_2) [BDC02229.1]
  CP118TE_00690 (Glgb_1) [BDC00360.1]
  CP118TE_19370 (PulB) [BDC02228.1]
CBM50
  CP118TE_25600 [BDC02851.1]
CBM51+CBM32
  CP118TE_10890 [BDC01380.1]